Organism: Glycine max
Source: MapMan bin assignment (MapMan store resource 533)

Genes assigned to this bin (2):
- LOC100792878 (flap endonuclease 1-like)
- LOC100808044 (flap endonuclease 1-like)

MapMan bin: Cell division > DNA replication > maturation > flap structure-specific endonuclease (FEN1)
Identifier: 13.1.4.2
Parent bin: Cell division > DNA replication > maturation
